One subsystem of Path2Models BMID000000141169, a genome-scale metabolic model of Geobacter sp. (strain M21): 76 reactions and 92 genes.
The model assigns no subsystems; reactions are grouped by the KEGG pathway of their KEGG reaction, so a group may be only a fragment of its pathway. Arrows are two-way because the pipeline did not curate directions.

- pyruvate + ATP ⇌ H(+) + ADP + phosphoenolpyruvate in the intracellular. ATP:pyruvate 2-O-phosphotransferase (EC 2.7.1.40), encoded by GM21_3093 or GM21_2559 or MetaCyc_GHKM_3144_MONOMER.
- H(+) + pyruvate + GTP ⇌ H(+) + GDP(2-) + phosphoenolpyruvate in the intracellular. GTP:pyruvate 2-O-phosphotransferase (EC 2.7.1.40), encoded by GM21_3093 or GM21_2559.
- thioredoxin + GDP(2-) ⇌ thioredoxin disulfide + H2O + dGDP in the intracellular. 2'-Deoxyguanosine 5'-diphosphate:oxidized-thioredoxin 2'-oxidoreductase (EC 1.17.4.1), encoded by GM21_3073.
- dGDP + ADP ⇌ ATP + dGMP(2-) in the intracellular. ATP:dGMP phosphotransferase (EC 2.7.4.12, 2.7.4.8), encoded by GM21_1050.
- H2O + dGMP(2-) ⇌ 2'-deoxyguanosine + phosphate in the intracellular. 2'-Deoxyguanosine 5'-monophosphate phosphohydrolase (EC 3.1.3.2, 3.1.3.31, 3.1.3.5, 3.1.3.6, 3.6.1.11), encoded by GM21_1555.
- H2O + dGTP(3-) ⇌ H(+) + triphosphate(4-) + 2'-deoxyguanosine in the intracellular. dGTP triphosphohydrolase (EC 3.1.5.1), encoded by GM21_1457 or GM21_2316 or MetaCyc_GHKM_1487_MONOMER.
- H(+) + dGMP(2-) + ADP ⇌ ATP + 2'-deoxyguanosine in the intracellular. ATP:deoxyguanosine 5'-phosphotransferase (EC 2.7.1.113, 2.7.1.74), encoded by GM21_1555.
- H2O + dGTP(3-) ⇌ H(+) + diphosphate(3-) + dGMP(2-) in the intracellular. 2'-Deoxyguanosine 5'-triphosphate diphosphohydrolase (EC 3.5.4.25, 3.6.1.-, 3.6.1.19, 3.6.1.23, 3.6.1.55, 3.6.1.56), encoded by GM21_3069.
- H2O + L-glutamine zwitterion + 5-phosphoribosyl diphosphate ⇌ diphosphate(3-) + 5-phosphonato-D-ribosylaminium(1-) + L-glutamate in the intracellular. 5-phosphoribosylamine:diphosphate phospho-alpha-D-ribosyltransferase (glutamate-amidating) (EC 2.4.2.14), encoded by GM21_1891 or MetaCyc_GHKM_1926_MONOMER.
- H2O + 5'-xanthylate(2-) + ATP + L-glutamine zwitterion ⇌ 2 H(+) + diphosphate(3-) + GMP(3-) + AMP + L-glutamate in the intracellular. Xanthosine-5'-phosphate:L-glutamine amido-ligase (AMP-forming) (EC 6.3.4.1, 6.3.5.2), encoded by GM21_0782 or MetaCyc_GHKM_798_MONOMER or MetaCyc_GHKM_2755_MONOMER.
- H2O + ATP + L-glutamine zwitterion + N(2)-formyl-N(1)-(5-phospho-D-ribosyl)glycinamide(2-) ⇌ H(+) + 2-(Formamido)-N1-(5-prime-phosphoribosyl)acetamidine + ADP + L-glutamate + phosphate in the intracellular. 5'-Phosphoribosylformylglycinamide:L-glutamine amido-ligase (ADP-forming) (EC 6.3.5.3), encoded by GM21_1889 or GM21_1890 or MetaCyc_GHKM_1924_MONOMER or MetaCyc_GHKM_1925_MONOMER.
- H(+) + ATP + 2-(Formamido)-N1-(5-prime-phosphoribosyl)acetamidine ⇌ H(+) + 5-amino-1-(5-phosphonato-D-ribosyl)imidazol-3-ium + ADP + phosphate in the intracellular. 2-(Formamido)-N1-(5-phosphoribosyl)acetamidine cyclo-ligase (ADP-forming) (EC 6.3.3.1), encoded by GM21_1817 or MetaCyc_GHKM_1849_MONOMER.
- 2 H(+) + 5-amino-1-(5-phosphonato-D-ribosyl)imidazole-4-carboxylate ⇌ CO(2) + 5-amino-1-(5-phosphonato-D-ribosyl)imidazol-3-ium in the intracellular. 1-(5-phospho-D-ribosyl)-5-amino-4-imidazolecarboxylate carboxy-lyase (EC 4.1.1.21), encoded by MetaCyc_GHKM_3596_MONOMER.
- 2 H(+) + 5-carboxylatoamino-1-(5-O-phosphonato-D-ribosyl)imidazole(3-) + ADP + phosphate ⇌ ATP + 5-amino-1-(5-phosphonato-D-ribosyl)imidazol-3-ium + bicarbonate in the intracellular. 5-amino-1-(5-phospho-D-ribosyl)imidazole:carbon-dioxide ligase (ADP-forming) (EC 6.3.4.18), encoded by MetaCyc_GHKM_147_MONOMER.
- 2 H(+) + carbamoyl phosphate(2-) + ADP ⇌ CO(2) + NH4(+) + ATP in the intracellular. ATP:carbamate phosphotransferase (EC 2.7.2.2), no gene assigned.
- 2 H(+) + GMP(3-) + NADPH ⇌ IMP(2-) + NH4(+) + NADP(+) in the intracellular. inosine-5'-phosphate:NADP+ oxidoreductase (aminating) (EC 1.6.6.8, 1.7.1.7), encoded by GM21_0078 or MetaCyc_GHKM_78_MONOMER.
- H(+) + IMP(2-) + L-aspartate(1-) + GTP ⇌ 2 H(+) + GDP(2-) + N(6)-(1,2-dicarboxylatoethyl)-AMP(4-) + phosphate in the intracellular. IMP:L-aspartate ligase (GDP-forming) (EC 6.3.4.4), encoded by GM21_0565 or MetaCyc_GHKM_581_MONOMER.
- AMP + fumarate(2-) ⇌ N(6)-(1,2-dicarboxylatoethyl)-AMP(4-) in the intracellular. N6-(1,2-dicarboxyethyl)AMP AMP-lyase (fumarate-forming) (EC 4.3.2.2), encoded by GM21_1887 or MetaCyc_GHKM_1922_MONOMER.
- H(+) + GMP(3-) + ATP ⇌ GDP(2-) + ADP in the intracellular. ATP:GMP phosphotransferase (EC 2.7.4.8), encoded by GM21_1050 or MetaCyc_GHKM_1073_MONOMER.
- A 3'-phosphopolynucleotide + phosphate ⇌ GDP(2-) + A 3'-phosphopolynucleotide in the intracellular. polyribonucleotide:phosphate guanylyltransferase (EC 2.7.7.8), encoded by GM21_2976.
- A 3'-phosphopolynucleotide + phosphate ⇌ A 3'-phosphopolynucleotide + ADP in the intracellular. polyribonucleotide:phosphate adenylyltransferase (EC 2.7.7.8), encoded by GM21_2976.
- ATP + A 3'-phosphopolynucleotide ⇌ diphosphate(3-) + A 3'-phosphopolynucleotide in the intracellular. ATP:polynucleotide adenylyltransferase (EC 2.7.7.19, 2.7.7.48, 2.7.7.6), encoded by GM21_1051 or GM21_3301 or GM21_3334 or GM21_3335.
- A 3'-phosphopolynucleotide + GTP ⇌ diphosphate(3-) + A 3'-phosphopolynucleotide in the intracellular. GTP:RNA guanylyltransferase (DNA-directed) (EC 2.7.7.48, 2.7.7.6), encoded by GM21_1051 or GM21_3301 or GM21_3334 or GM21_3335.
- ATP ⇌ diphosphate(3-) + 3',5'-cyclic AMP(1-) in the intracellular. ATP diphosphate-lyase (cyclizing; 3',5'-cyclic-AMP-forming) (EC 4.6.1.1), encoded by GM21_0280.
- diphosphate(3-) + DNA ⇌ dATP + DNA in the intracellular. Deoxyadenosine 5'-triphosphate:DNA deoxynucleotidyltransferase (DNA-directed) (EC 2.7.7.7), encoded by GM21_0002 or GM21_0195 or GM21_0346 or GM21_0770 or GM21_1058 or GM21_1169 or GM21_2198.
- ATP + dADP ⇌ dATP + ADP in the intracellular. ATP:dADP phosphotransferase (EC 2.7.4.6), encoded by GM21_2559 or GM21_3093 or MetaCyc_GHKM_2602_MONOMER.
- pyruvate + dATP ⇌ H(+) + dADP + phosphoenolpyruvate in the intracellular. dATP:pyruvate 2-O-phosphotransferase (EC 2.7.1.40), encoded by GM21_3093 or GM21_2559.
- thioredoxin + ADP ⇌ thioredoxin disulfide + H2O + dADP in the intracellular. 2'-Deoxyadenosine 5'-diphosphate:oxidized-thioredoxin 2'-oxidoreductase (EC 1.17.4.1), encoded by GM21_3073 or MetaCyc_GHKM_3124_MONOMER.
- dADP + ADP ⇌ ATP + dAMP in the intracellular. ATP:dAMP phosphotransferase (EC 2.7.4.11, 2.7.4.3), encoded by GM21_3307.
- H2O + dAMP ⇌ 2'-deoxyadenosine + phosphate in the intracellular. 2'-Deoxyadenosine 5'-monophosphate phosphohydrolase (EC 3.1.3.5), encoded by GM21_1555.
- H(+) + dAMP + ADP ⇌ ATP + 2'-deoxyadenosine in the intracellular. ATP:deoxyadenosine 5'-phosphotransferase (EC 2.7.1.74, 2.7.1.76), encoded by GM21_1555.
- pyruvate + dGTP(3-) ⇌ H(+) + dGDP + phosphoenolpyruvate in the intracellular. dGTP:pyruvate 2-O-phosphotransferase (EC 2.7.1.40), encoded by GM21_3093 or GM21_2559.
- H(+) + ATP + dGDP ⇌ dGTP(3-) + ADP in the intracellular. ATP:dGDP phosphotransferase (EC 2.7.4.6), encoded by GM21_2559 or GM21_3093 or MetaCyc_GHKM_2602_MONOMER.
- diphosphate(3-) + DNA ⇌ dGTP(3-) + DNA in the intracellular. Deoxyguanosine 5'-triphosphate:DNA deoxynucleotidyltransferase (DNA-directed) (EC 2.7.7.7), encoded by GM21_0002 or GM21_0195 or GM21_0346 or GM21_0770 or GM21_1058 or GM21_1169 or GM21_2198.
- adenine + 5-phosphoribosyl diphosphate ⇌ diphosphate(3-) + AMP in the intracellular. AMP:diphosphate phospho-D-ribosyltransferase (EC 2.4.2.7, 2.4.2.8), encoded by GM21_1558 or MetaCyc_GHKM_1589_MONOMER.
- 2 H(+) + diphosphate(3-) + GMP(3-) + AMP ⇌ NH4(+) + 5'-xanthylate(2-) + ATP in the intracellular. Xanthosine-5'-phosphate:ammonia ligase (AMP-forming) (EC 6.3.4.1, 6.3.5.2), encoded by GM21_0782 or MetaCyc_GHKM_798_MONOMER.
- H(+) + NADH(2-) + 5'-xanthylate(2-) ⇌ IMP(2-) + H2O + NAD(+) in the intracellular. IMP:NAD+ oxidoreductase (EC 1.1.1.205), encoded by GM21_0781 or MetaCyc_GHKM_797_MONOMER.
- inosine + phosphate ⇌ IMP(2-) + H2O in the intracellular. Inosine 5'-monophosphate phosphohydrolase (EC 3.1.3.1, 3.1.3.31, 3.1.3.5), encoded by GM21_1555.
- hypoxanthine + 5-phosphoribosyl diphosphate ⇌ diphosphate(3-) + IMP(2-) in the intracellular. IMP:diphosphate phospho-D-ribosyltransferase (EC 2.4.2.8), encoded by GM21_0554.
- H2O + ITP(3-) ⇌ H(+) + diphosphate(3-) + IMP(2-) in the intracellular. Inosine 5'-triphosphate pyrophosphohydrolase (EC 3.6.1.-, 3.6.1.19, 3.6.1.8), encoded by GM21_3069.
- IMP(2-) + H2O ⇌ 5-formamido-1-(5-phospho-D-ribosyl)imidazole-4-carboxamide(2-) in the intracellular. IMP 1,2-hydrolase (decyclizing) (EC 2.1.2.3, 3.5.4.10), encoded by GM21_3524 or MetaCyc_GHKM_3598_MONOMER.
- 10-formyltetrahydrofolate(2-) + 5-amino-1-(5-phospho-D-ribosyl)imidazole-4-carboxamide(2-) ⇌ 5-formamido-1-(5-phospho-D-ribosyl)imidazole-4-carboxamide(2-) + (6S)-5,6,7,8-tetrahydrofolate in the intracellular. 10-Formyltetrahydrofolate:5'-phosphoribosyl-5-amino-4-imidazolecarboxamide formyltransferase (EC 2.1.2.3), encoded by GM21_3524 or GM21_0143 or GM21_1816 or MetaCyc_GHKM_3598_MONOMER.
- ATP + 5-amino-1-(5-phospho-D-ribosyl)imidazole-4-carboxamide(2-) + formate ⇌ 5-formamido-1-(5-phospho-D-ribosyl)imidazole-4-carboxamide(2-) + ADP + phosphate in the intracellular. 5-formaminoimidazole-4-carboxamide-1-beta-D-ribofuranosyl 5'-monophosphate synthetase (EC 6.3.4.-), encoded by GM21_3524.
- H(+) + N(2)-formyl-N(1)-(5-phospho-D-ribosyl)glycinamide(2-) + (6S)-5,6,7,8-tetrahydrofolate ⇌ 10-formyltetrahydrofolate(2-) + N(1)-(5-phospho-D-ribosyl)glycinamide(1-) in the intracellular. 10-Formyltetrahydrofolate:5'-phosphoribosylglycinamide formyltransferase (EC 2.1.2.2), encoded by GM21_0143 or GM21_1816 or GM21_3524 or MetaCyc_GHKM_1848_MONOMER.
- H(+) + N(1)-(5-phospho-D-ribosyl)glycinamide(1-) + ADP + phosphate ⇌ glycine + ATP + 5-phosphonato-D-ribosylaminium(1-) in the intracellular. 5-Phospho-D-ribosylamine:glycine ligase (ADP-forming) (EC 6.3.4.13), encoded by GM21_3523 or MetaCyc_GHKM_3597_MONOMER.
- hypoxanthine + D-ribose 5-phosphate ⇌ IMP(2-) + H2O in the intracellular. 5'-Inosinate phosphoribohydrolase (EC 3.2.2.12), encoded by GM21_0554.
- 9H-xanthine + 5-phosphoribosyl diphosphate ⇌ diphosphate(3-) + 5'-xanthylate(2-) in the intracellular. XMP:pyrophosphate phosphoribosyltransferase (EC 2.4.2.22, 2.4.2.8), encoded by GM21_0554.
- guanine + 5-phosphoribosyl diphosphate ⇌ diphosphate(3-) + GMP(3-) in the intracellular. GMP:diphosphate 5-phospho-alpha-D-ribosyltransferase (EC 2.4.2.22, 2.4.2.7, 2.4.2.8), encoded by GM21_0554 or GM21_1558.
- guanosine + phosphate ⇌ GMP(3-) + H2O in the intracellular. Guanosine 5'-monophosphate phosphohydrolase (EC 3.1.3.1, 3.1.3.2, 3.1.3.25, 3.1.3.31, 3.1.3.5, 3.1.3.6, 3.6.1.11), encoded by GM21_1555.
- H2O + GTP ⇌ H(+) + diphosphate(3-) + GMP(3-) in the intracellular. GTP diphosphohydrolase (diphosphate-forming) (EC 3.5.4.25, 3.6.1.19, 3.6.1.55, 3.6.1.8, 3.6.1.9), encoded by GM21_3069.
- H(+) + ATP + sulfate ⇌ diphosphate(3-) + adenosine 5'-phosphosulfate in the intracellular. ATP:sulfate adenylyltransferase (EC 2.7.7.4), encoded by GM21_1864 or GM21_1865 or MetaCyc_GHKM_1896_MONOMER or MetaCyc_GHKM_34_MONOMER or MetaCyc_GHKM_1897_MONOMER.
- H(+) + 3'-phosphoadenosine-5'-phosphosulfate + ADP ⇌ adenosine 5'-phosphosulfate + ATP in the intracellular. ATP:adenylylsulfate 3'-phosphotransferase (EC 2.7.1.25), encoded by GM21_2576 or MetaCyc_GHKM_2619_MONOMER.
- H(+) + diphosphate(3-) + 5'-xanthylate(2-) ⇌ XTP(3-) + H2O in the intracellular. XTP pyrophosphohydrolase (EC 3.6.1.-, 3.6.1.19), encoded by GM21_3069.
- dITP + H2O ⇌ H(+) + diphosphate(3-) + dIMP in the intracellular. 2'-Deoxyinosine-5'-triphosphate pyrophosphohydrolase (EC 3.6.1.-, 3.6.1.19), encoded by GM21_3069.
- diphosphate(3-) + 3',5'-cyclic GMP(1-) ⇌ GTP in the intracellular. GTP diphosphate-lyase (cyclizing; 3',5'-cyclic-GMP-forming) (EC 4.6.1.1, 4.6.1.2), encoded by GM21_0280.
- 5-phosphoribosyl diphosphate + 5-amino-4-imidazolecarboxyamide ⇌ diphosphate(3-) + 5-amino-1-(5-phospho-D-ribosyl)imidazole-4-carboxamide(2-) in the intracellular. 1-(5'-Phosphoribosyl)-5-amino-4-imidazolecarboxamide:pyrophosphate phosphoribosyltransferase (EC 2.4.2.7), encoded by GM21_1558.
- (2S)-2-[5-amino-1-(5-O-phosphonato-beta-D-ribosyl)imidazole-4-carboxamido]succinate ⇌ 5-amino-1-(5-phospho-D-ribosyl)imidazole-4-carboxamide(2-) + fumarate(2-) in the intracellular. 1-(5'-Phosphoribosyl)-5-amino-4-(N-succinocarboxamide)-imidazole AMP-lyase (EC 4.3.2.2), encoded by GM21_1887 or MetaCyc_GHKM_1922_MONOMER.
- H(+) + guanosine 3',5'-bis(diphosphate) + H2O ⇌ diphosphate(3-) + GDP(2-) in the intracellular. guanosine-3',5'-bis(diphosphate) 3'-diphosphohydrolase (EC 3.1.7.2), encoded by MetaCyc_GHKM_1075_MONOMER.
- H(+) + GTP + ADP ⇌ ATP + GDP(2-) in the intracellular. ATP:GDP phosphotransferase (EC 2.7.4.6, 2.7.4.8), encoded by GM21_2559 or GM21_3093 or MetaCyc_GHKM_2602_MONOMER.
- H(+) + H2O + GTP ⇌ H(+) + GDP(2-) + phosphate in the intracellular. GTP phosphohydrolase (EC 3.6.1.15, 3.6.1.3, 3.6.1.5, 3.6.5.-, 3.6.5.1, 3.6.5.2, 3.6.5.3, 3.6.5.4, 3.6.5.5, 3.6.5.6, 3.6.5.n1), encoded by MetaCyc_GHKM_151_MONOMER or MetaCyc_GHKM_1138_MONOMER or MetaCyc_GHKM_1460_MONOMER or MetaCyc_GHKM_3120_MONOMER.
- H2O + 5'-xanthylate(2-) ⇌ xanthosine + phosphate in the intracellular. Xanthosine 5'-phosphate phosphohydrolase (EC 3.1.3.5), encoded by GM21_1555.
- H(+) + AMP + 5-phosphoribosyl diphosphate ⇌ ATP + D-ribose 5-phosphate in the intracellular. ATP:D-ribose-5-phosphate diphosphotransferase (EC 2.7.6.1), encoded by GM21_1472 or MetaCyc_GHKM_1502_MONOMER.
- H2O + ADP-D-ribose ⇌ 2 H(+) + AMP + D-ribose 5-phosphate in the intracellular. ADP-ribose ribophosphohydrolase (EC 3.6.1.-, 3.6.1.13, 3.6.1.21, 3.6.1.53), encoded by GM21_3624.
- H(+) + (2S)-2-[5-amino-1-(5-O-phosphonato-beta-D-ribosyl)imidazole-4-carboxamido]succinate + ADP + phosphate ⇌ ATP + L-aspartate(1-) + 5-amino-1-(5-phosphonato-D-ribosyl)imidazole-4-carboxylate in the intracellular. 1-(5-Phosphoribosyl)-5-amino-4-carboxyimidazole:L-aspartate ligase (ADP-forming) (EC 6.3.2.6), encoded by GM21_1708 or MetaCyc_GHKM_1740_MONOMER.
- 5-amino-1-(5-phosphonato-D-ribosyl)imidazole-4-carboxylate ⇌ 5-carboxylatoamino-1-(5-O-phosphonato-D-ribosyl)imidazole(3-) in the intracellular. 5-carboxyamino-1-(5-phospho-D-ribosyl)imidazole carboxymutase (EC 5.4.99.18), encoded by GM21_3522 or MetaCyc_GHKM_3596_MONOMER.
- ATP + ADP ⇌ ATP + ADP in the intracellular. ATP:ADP phosphatransferase (EC 2.4.2.12, 2.7.4.6, 3.6.4.10), encoded by GM21_2559 or GM21_3093.
- AMP + ATP ⇌ 2 ADP in the intracellular. ATP:AMP phosphotransferase (EC 2.7.4.3), encoded by GM21_3307 or MetaCyc_GHKM_3371_MONOMER.
- H(+) + ATP + IDP ⇌ ITP(3-) + ADP in the intracellular. ATP:IDP phosphotransferase (EC 2.7.4.6), encoded by GM21_2559.
- 2 H(+) + guanosine 3',5'-bis(diphosphate) + phosphate ⇌ H(+) + guanosine 3'-diphosphate 5'-triphosphate + H2O in the intracellular. guanosine 3'-diphosphate 5'-triphosphate 5'-phosphohydrolase (EC 3.6.1.11, 3.6.1.40), encoded by GM21_1994 or GM21_2154 or MetaCyc_GHKM_2029_MONOMER.
- H(+) + AMP + guanosine 3'-diphosphate 5'-triphosphate ⇌ ATP + GTP in the intracellular. ATP:GTP 3'-diphosphotransferase (EC 2.7.6.5), encoded by GM21_1052 or MetaCyc_GHKM_1075_MONOMER.
- dIDP + ATP ⇌ dITP + ADP in the intracellular. ATP:dIDP phosphotransferase (EC 2.7.4.6), encoded by GM21_2559.
- H(+) + AMP + ADP ⇌ adenosine + ATP in the intracellular. ATP:adenosine 5'-phosphotransferase (EC 2.7.1.20, 2.7.1.74), encoded by GM21_1555.
- adenosine + phosphate ⇌ AMP + H2O in the intracellular. Adenosine 5'-monophosphate phosphohydrolase (EC 3.1.3.1, 3.1.3.2, 3.1.3.31, 3.1.3.5, 3.1.3.6, 3.6.1.11, 3.6.1.5, 3.6.1.9), encoded by GM21_1555.
- adenosine + phosphate ⇌ adenine + alpha-D-ribose 1-phosphate(2-) in the intracellular. Adenosine:phosphate alpha-D-ribosyltransferase (EC 2.4.2.1, 2.4.2.28), no gene assigned.
- guanine + alpha-D-ribose 1-phosphate(2-) ⇌ guanosine + phosphate in the intracellular. guanosine:phosphate alpha-D-ribosyltransferase (EC 2.4.2.1, 2.4.2.15), no gene assigned.
- H2O + ATP ⇌ H(+) + ADP + phosphate in the intracellular. ATP phosphohydrolase (EC 3.6.3.6), encoded by MetaCyc_GHKM_1627_MONOMER or MetaCyc_GHKM_1951_MONOMER or MetaCyc_GHKM_3306_MONOMER or MetaCyc_GHKM_240_MONOMER or MetaCyc_GHKM_36_MONOMER or MetaCyc_GHKM_99_MONOMER or MetaCyc_GHKM_1375_MONOMER or MetaCyc_GHKM_2024_MONOMER or MetaCyc_GHKM_2089_MONOMER or MetaCyc_GHKM_2393_MONOMER or MetaCyc_GHKM_3093_MONOMER or MetaCyc_GHKM_3120_MONOMER.

Subsystem: Purine metabolism